One subsystem of EMBL GEMs Streptomyces davawensis JCM 4913, a genome-scale metabolic model of Streptomyces davawensis JCM 4913: 115 reactions and 61 genes.
The model file names no subsystems; reactions are grouped by the subsystem or pathway that their identifiers have in BiGG, VMH, KEGG or MetaCyc, so a group may be only a fragment of its pathway.

1. 3-oxoacyl-[acyl-carrier-protein] reductase (n-C4:0), EC 1.1.1.100
   Acetoacetyl-ACP + H+ + NADPH ⇌ (3R)-3-Hydroxyacyl-[acyl-carrier protein] + NADP+  (cytosol)
   Genes: WP_015655460.1 or WP_015657285.1 or WP_015657290.1 or WP_015660810.1 or WP_015661961.1 or WP_015661962.1

2. 3-hydroxyacyl-[acyl-carrier-protein] dehydratase (n-C4:0), EC 4.2.1.58
   (3R)-3-Hydroxyacyl-[acyl-carrier protein] → But-2-enoyl-[acyl-carrier protein] + H2O  (cytosol)

3. Enoyl-[acyl-carrier-protein] reductase (NADH) (n-C4:0), EC 2.3.1.-
   But-2-enoyl-[acyl-carrier protein] + H+ + NADH → Butyryl-ACP (n-C4:0ACP) + NAD+  (cytosol)
   Genes: WP_015662868.1

4. 3-oxoacyl-[acyl-carrier-protein] synthase (n-C6:0), EC 2.3.1.86
   Butyryl-ACP (n-C4:0ACP) + H+ + Malonyl-[acyl-carrier protein] → 3-Oxohexanoyl-[acyl-carrier protein] + Acyl carrier protein + CO2  (cytosol)
   Genes: WP_015657288.1 or WP_015659337.1 or WP_015660679.1 or WP_015662661.1

5. 3-oxoacyl-[acyl-carrier-protein] reductase (n-C6:0), EC 2.3.1.86
   3-Oxohexanoyl-[acyl-carrier protein] + H+ + NADPH ⇌ (R)-3-Hydroxyhexanoyl-[acyl-carrier protein] + NADP+  (cytosol)
   Genes: WP_015655460.1 or WP_015657285.1 or WP_015657290.1 or WP_015660810.1 or WP_015661961.1 or WP_015661962.1

6. 3-hydroxyacyl-[acyl-carrier-protein] dehydratase (n-C6:0), EC 4.2.1.59
   (R)-3-Hydroxyhexanoyl-[acyl-carrier protein] → H2O + Trans-Hex-2-enoyl-[acyl-carrier protein]  (cytosol)

7. Enoyl-[acyl-carrier-protein] reductase (NADH) (n-C6:0), EC 2.3.1.-
   H+ + NADH + Trans-Hex-2-enoyl-[acyl-carrier protein] → Hexanoyl-ACP (n-C6:0ACP) + NAD+  (cytosol)
   Genes: WP_015662868.1

8. 3-oxoacyl-[acyl-carrier-protein] synthase (n-C8:0), EC 2.3.1.86
   H+ + Hexanoyl-ACP (n-C6:0ACP) + Malonyl-[acyl-carrier protein] → 3-Oxooctanoyl-[acyl-carrier protein] + Acyl carrier protein + CO2  (cytosol)
   Genes: WP_015657288.1 or WP_015659337.1 or WP_015660679.1 or WP_015662661.1

9. 3-oxoacyl-[acyl-carrier-protein] reductase (n-C8:0), EC 2.3.1.86
   3-Oxooctanoyl-[acyl-carrier protein] + H+ + NADPH ⇌ (R)-3-Hydroxyoctanoyl-[acyl-carrier protein] + NADP+  (cytosol)
   Genes: WP_015655460.1 or WP_015657285.1 or WP_015657290.1 or WP_015660810.1 or WP_015661961.1 or WP_015661962.1

10. Acyl-[acyl-carrier-protein] synthetase (n-C14:0), EC 6.2.1.20
   Acyl carrier protein + ATP + Tetradecanoate (n-C14:0) → AMP + Myristoyl-ACP (n-C14:0ACP) + Diphosphate  (cytosol)
   Genes: WP_015663089.1 or WP_041818995.1

11. 3-oxoacyl-[acyl-carrier-protein] synthase (n-C16:0), EC 2.3.1.86
   H+ + Malonyl-[acyl-carrier protein] + Myristoyl-ACP (n-C14:0ACP) → 3-Oxohexadecanoyl-[acyl-carrier protein] + Acyl carrier protein + CO2  (cytosol)
   Genes: WP_015657288.1 or WP_015659337.1 or WP_015660679.1 or WP_015662661.1

12. 3-oxoacyl-[acyl-carrier-protein] reductase (n-C16:0), EC 2.3.1.86
   3-Oxohexadecanoyl-[acyl-carrier protein] + H+ + NADPH ⇌ R-3-hydroxypalmitoyl-[acyl-carrier protein] + NADP+  (cytosol)
   Genes: WP_015655460.1 or WP_015657285.1 or WP_015657290.1 or WP_015660810.1 or WP_015661961.1 or WP_015661962.1

13. 3-hydroxyacyl-[acyl-carrier-protein] dehydratase (n-C16:0), EC 4.2.1.59
   R-3-hydroxypalmitoyl-[acyl-carrier protein] → H2O + Trans-Hexadec-2-enoyl-[acyl-carrier protein]  (cytosol)

14. Enoyl-[acyl-carrier-protein] reductase (NADH) (n-C16:0), EC 1.3.1.9
   H+ + NADH + Trans-Hexadec-2-enoyl-[acyl-carrier protein] → NAD+ + Palmitoyl-ACP (n-C16:0ACP)  (cytosol)
   Genes: WP_015662868.1

15. 3-oxoacyl-[acyl-carrier-protein] synthase (n-C18:0), EC 2.3.1.41
   H+ + Malonyl-[acyl-carrier protein] + Palmitoyl-ACP (n-C16:0ACP) → 3-Oxooctadecanoyl-[acyl-carrier protein] + Acyl carrier protein + CO2  (cytosol)
   Genes: WP_015657288.1 or WP_015659337.1 or WP_015660679.1 or WP_015662661.1

16. 3-oxoacyl-[acyl-carrier-protein] reductase (n-C18:0), EC 1.1.1.100
   3-Oxooctadecanoyl-[acyl-carrier protein] + H+ + NADPH ⇌ (R)-3-Hydroxyoctadecanoyl-[acyl-carrier protein] + NADP+  (cytosol)
   Genes: WP_015655460.1 or WP_015657285.1 or WP_015657290.1 or WP_015660810.1 or WP_015661961.1 or WP_015661962.1

17. 3-hydroxyacyl-[acyl-carrier-protein] dehydratase (n-C18:0), EC 4.2.1.61
   (R)-3-Hydroxyoctadecanoyl-[acyl-carrier protein] → H2O + Trans-octadec-2-enoyl-[acyl-carrier protein]  (cytosol)

18. Enoyl-[acyl-carrier-protein] reductase (NADH) (n-C18:0), EC 1.3.1.9
   H+ + NADH + Trans-octadec-2-enoyl-[acyl-carrier protein] → NAD+ + Octadecanoyl-ACP (n-C18:0ACP)  (cytosol)
   Genes: WP_015662868.1

19. Acyl-[acyl-carrier-protein] synthetase  (n-C14:1), EC 6.2.1.20
   Acyl carrier protein + ATP + Tetradecenoate (n-C14:1) → AMP + Diphosphate + Cis-tetradec-7-enoyl-[acyl-carrier protein] (n-C14:1)  (cytosol)
   Genes: WP_015663089.1 or WP_041818995.1

20. 3-oxoacyl-[acyl-carrier-protein] synthase (n-C16:1), EC 2.3.1.41
   H+ + Malonyl-[acyl-carrier protein] + Cis-tetradec-7-enoyl-[acyl-carrier protein] (n-C14:1) → 3-oxo-cis-palm-9-eoyl-[acyl-carrier protein] + Acyl carrier protein + CO2  (cytosol)
   Genes: WP_015657288.1 or WP_015659337.1 or WP_015660679.1 or WP_015662661.1

21. 3-oxoacyl-[acyl-carrier-protein] reductase (n-C16:1), EC 1.1.1.100
   3-oxo-cis-palm-9-eoyl-[acyl-carrier protein] + H+ + NADPH → (R)-3-hydroxy-cis-palm-9-eoyl-[acyl-carrier protein] + NADP+  (cytosol)
   Genes: WP_015655460.1 or WP_015657285.1 or WP_015657290.1 or WP_015660810.1 or WP_015661961.1 or WP_015661962.1

22. 3-hydroxyacyl-[acyl-carrier-protein] dehydratase (n-C16:1), EC 4.2.1.61
   (R)-3-hydroxy-cis-palm-9-eoyl-[acyl-carrier protein] → H2O + Trans-3-cis-9-palmitoleoyl-[acyl-carrier protein]  (cytosol)

23. Enoyl-[acyl-carrier-protein] reductase (NADH) (n-C16:1), EC 1.3.1.9
   H+ + NADH + Trans-3-cis-9-palmitoleoyl-[acyl-carrier protein] → Cis-hexadec-9-enoyl-[acyl-carrier protein] (n-C16:1) + NAD+  (cytosol)
   Genes: WP_015662868.1

24. 3-oxoacyl-[acyl-carrier-protein] synthase (n-C18:1), EC 2.3.1.179
   H+ + Cis-hexadec-9-enoyl-[acyl-carrier protein] (n-C16:1) + Malonyl-[acyl-carrier protein] → 3-oxo-cis-vacc-11-enoyl-[acyl-carrier protein] + Acyl carrier protein + CO2  (cytosol)
   Genes: WP_015657288.1 or WP_015659337.1 or WP_015660679.1 or WP_015662661.1

25. 3-oxoacyl-[acyl-carrier-protein] reductase (n-C18:1), EC 1.1.1.100
   3-oxo-cis-vacc-11-enoyl-[acyl-carrier protein] + H+ + NADPH → (R)-3-hydroxy-cis-vacc-11-enoyl-[acyl-carrier protein] + NADP+  (cytosol)
   Genes: WP_015655460.1 or WP_015657285.1 or WP_015657290.1 or WP_015660810.1 or WP_015661961.1 or WP_015661962.1

26. 3-hydroxyacyl-[acyl-carrier-protein] dehydratase (n-C18:1), EC 4.2.1.61
   (R)-3-hydroxy-cis-vacc-11-enoyl-[acyl-carrier protein] → H2O + Trans-3-cis-11-vacceoyl-[acyl-carrier protein]  (cytosol)

27. Enoyl-[acyl-carrier-protein] reductase (NADH) (n-C18:1), EC 1.3.1.9
   H+ + NADH + Trans-3-cis-11-vacceoyl-[acyl-carrier protein] → NAD+ + Cis-octadec-11-enoyl-[acyl-carrier protein] (n-C18:1)  (cytosol)
   Genes: WP_015662868.1

28. Acyl-[acyl-carrier-protein] synthetase  (n-C16:0), EC 6.2.1.20
   Acyl carrier protein + ATP + Hexadecanoate (n-C16:0) → AMP + Palmitoyl-ACP (n-C16:0ACP) + Diphosphate  (cytosol)
   Genes: WP_015663089.1 or WP_041818995.1

29. Acyl-[acyl-carrier-protein] synthetase  (n-C16:1)
   Acyl carrier protein + ATP + Hexadecenoate (n-C16:1) → AMP + Cis-hexadec-9-enoyl-[acyl-carrier protein] (n-C16:1) + Diphosphate  (cytosol)
   Genes: WP_015663089.1 or WP_041818995.1

30. Acyl-[acyl-carrier-protein] synthetase  (n-C18:1)
   Acyl carrier protein + ATP + Octadecenoate (n-C18:1) → AMP + Cis-octadec-11-enoyl-[acyl-carrier protein] (n-C18:1) + Diphosphate  (cytosol)
   Genes: WP_015663089.1 or WP_041818995.1

31. Acyl-[acyl-carrier-protein] synthetase  (n-C18:0), EC 6.2.1.20
   Acyl carrier protein + ATP + Octadecanoate (n-C18:0) → AMP + Octadecanoyl-ACP (n-C18:0ACP) + Diphosphate  (cytosol)
   Genes: WP_015663089.1 or WP_041818995.1

32. Acyl-[acyl-carrier-protein] synthetase  (n-C12:0), EC 6.2.1.
   Acyl carrier protein + ATP + Dodecanoate (n-C12:0) → AMP + Dodecanoyl-ACP (n-C12:0ACP) + Diphosphate  (cytosol)
   Genes: WP_015663089.1 or WP_041818995.1

33. 3-oxoacyl-[acyl-carrier-protein] synthase (n-C14:0), EC 2.3.1.86
   Dodecanoyl-ACP (n-C12:0ACP) + H+ + Malonyl-[acyl-carrier protein] → 3-Oxotetradecanoyl-[acyl-carrier protein] + Acyl carrier protein + CO2  (cytosol)
   Genes: WP_015657288.1 or WP_015659337.1 or WP_015660679.1 or WP_015662661.1

34. 3-oxoacyl-[acyl-carrier-protein] reductase (n-C14:0), EC 2.3.1.86
   3-Oxotetradecanoyl-[acyl-carrier protein] + H+ + NADPH ⇌ (R)-3-Hydroxytetradecanoyl-[acyl-carrier protein] + NADP+  (cytosol)
   Genes: WP_015655460.1 or WP_015657285.1 or WP_015657290.1 or WP_015660810.1 or WP_015661961.1 or WP_015661962.1

35. Acyl-[acyl-carrier-protein] synthetase  (n-C10:0), EC 6.2.1.20
   Acyl carrier protein + ATP + Decanoate (n-C10:0) → AMP + Decanoyl-ACP (n-C10:0ACP) + Diphosphate  (cytosol)
   Genes: WP_015663089.1 or WP_041818995.1

36. 3-oxoacyl-[acyl-carrier-protein] synthase (n-C12:0), EC 2.3.1.86
   Decanoyl-ACP (n-C10:0ACP) + H+ + Malonyl-[acyl-carrier protein] → 3-Oxododecanoyl-[acyl-carrier protein] + Acyl carrier protein + CO2  (cytosol)
   Genes: WP_015657288.1 or WP_015659337.1 or WP_015660679.1 or WP_015662661.1

37. 3-oxoacyl-[acyl-carrier-protein] reductase (n-C12:0), EC 2.3.1.86
   3-Oxododecanoyl-[acyl-carrier protein] + H+ + NADPH ⇌ (R)-3-Hydroxydodecanoyl-[acyl-carrier protein] + NADP+  (cytosol)
   Genes: WP_015655460.1 or WP_015657285.1 or WP_015657290.1 or WP_015660810.1 or WP_015661961.1 or WP_015661962.1

38. Acyl-[acyl-carrier-protein] synthetase  (n-C8:0), EC 6.2.1.
   Acyl carrier protein + ATP + Octanoate (n-C8:0) → AMP + Octanoyl-ACP (n-C8:0ACP) + Diphosphate  (cytosol)
   Genes: WP_015663089.1 or WP_041818995.1

39. 3-oxoacyl-[acyl-carrier-protein] synthase (n-C10:0), EC 2.3.1.86
   H+ + Malonyl-[acyl-carrier protein] + Octanoyl-ACP (n-C8:0ACP) → 3-Oxodecanoyl-[acyl-carrier protein] + Acyl carrier protein + CO2  (cytosol)
   Genes: WP_015657288.1 or WP_015659337.1 or WP_015660679.1 or WP_015662661.1

40. 3-oxoacyl-[acyl-carrier-protein] reductase (n-C10:0), EC 2.3.1.86
   3-Oxodecanoyl-[acyl-carrier protein] + H+ + NADPH ⇌ (R)-3-Hydroxydecanoyl-[acyl-carrier protein] + NADP+  (cytosol)
   Genes: WP_015655460.1 or WP_015657285.1 or WP_015657290.1 or WP_015660810.1 or WP_015661961.1 or WP_015661962.1

41. 3-hydroxyacyl-[acyl-carrier-protein] dehydratase (n-C10:0), EC 4.2.1.59
   (R)-3-Hydroxydecanoyl-[acyl-carrier protein] → H2O + Trans-Dec-2-enoyl-[acyl-carrier protein]  (cytosol)

42. Enoyl-[acyl-carrier-protein] reductase (NADH) (n-C10:0), EC 2.3.1.-
   H+ + NADH + Trans-Dec-2-enoyl-[acyl-carrier protein] → Decanoyl-ACP (n-C10:0ACP) + NAD+  (cytosol)
   Genes: WP_015662868.1

43. Trans-2-decenoyl-ACP isomerase
   Trans-Dec-2-enoyl-[acyl-carrier protein] ⇌ Cis-dec-3-enoyl-[acyl-carrier protein] (n-C10:1)  (cytosol)

44. 3-oxoacyl-[acyl-carrier-protein] synthase (n-C12:1), EC 2.3.1.41
   Cis-dec-3-enoyl-[acyl-carrier protein] (n-C10:1) + H+ + Malonyl-[acyl-carrier protein] → 3-oxo-cis-dodec-5-enoyl-[acyl-carrier protein] + Acyl carrier protein + CO2  (cytosol)
   Genes: WP_015657288.1 or WP_015659337.1 or WP_015660679.1 or WP_015662661.1

45. 3-oxoacyl-[acyl-carrier-protein] reductase (n-C12:1), EC 1.1.1.100
   3-oxo-cis-dodec-5-enoyl-[acyl-carrier protein] + H+ + NADPH → (R)-3-hydroxy-cis-dodec-5-enoyl-[acyl-carrier protein] + NADP+  (cytosol)
   Genes: WP_015655460.1 or WP_015657285.1 or WP_015657290.1 or WP_015660810.1 or WP_015661961.1 or WP_015661962.1

46. 3-hydroxyacyl-[acyl-carrier-protein] dehydratase (n-C12:1), EC 4.2.1.61
   (R)-3-hydroxy-cis-dodec-5-enoyl-[acyl-carrier protein] → H2O + Trans-3-cis-5-dodecenoyl-[acyl-carrier protein]  (cytosol)

47. Enoyl-[acyl-carrier-protein] reductase (NADH) (n-C12:1), EC 1.3.1.9
   H+ + NADH + Trans-3-cis-5-dodecenoyl-[acyl-carrier protein] → Cis-dodec-5-enoyl-[acyl-carrier protein] (n-C12:1) + NAD+  (cytosol)
   Genes: WP_015662868.1

48. 3-oxoacyl-[acyl-carrier-protein] synthase (n-C14:1), EC 2.3.1.41
   Cis-dodec-5-enoyl-[acyl-carrier protein] (n-C12:1) + H+ + Malonyl-[acyl-carrier protein] → 3-oxo-cis-myristol-7-eoyl-[acyl-carrier protein] + Acyl carrier protein + CO2  (cytosol)
   Genes: WP_015657288.1 or WP_015659337.1 or WP_015660679.1 or WP_015662661.1

49. 3-oxoacyl-[acyl-carrier-protein] reductase (n-C14:1), EC 1.1.1.100
   3-oxo-cis-myristol-7-eoyl-[acyl-carrier protein] + H+ + NADPH → (R)-3-hydroxy-cis-myristol-7-eoyl-[acyl-carrier protein] + NADP+  (cytosol)
   Genes: WP_015655460.1 or WP_015657285.1 or WP_015657290.1 or WP_015660810.1 or WP_015661961.1 or WP_015661962.1

50. 3-hydroxyacyl-[acyl-carrier-protein] dehydratase (n-C14:1), EC 4.2.1.61
   (R)-3-hydroxy-cis-myristol-7-eoyl-[acyl-carrier protein] → H2O + Trans-3-cis-7-myristoleoyl-[acyl-carrier protein]  (cytosol)

51. Enoyl-[acyl-carrier-protein] reductase (NADH) (n-C14:1), EC 1.3.1.9
   H+ + NADH + Trans-3-cis-7-myristoleoyl-[acyl-carrier protein] → NAD+ + Cis-tetradec-7-enoyl-[acyl-carrier protein] (n-C14:1)  (cytosol)
   Genes: WP_015662868.1

52. D-alanine-D-alanine ligase (reversible), EC 6.3.2.4
   2 D-Alanine + ATP ⇌ ADP + D-Alanyl-D-alanine + H+ + Phosphate  (cytosol)
   Genes: WP_015657601.1 or WP_015658952.1

53. UDP-N-acetylmuramoyl-L-alanyl-D-glutamyl-meso-2,6-diaminopimeloyl-D-alanyl-D-alanine synthetase, EC 6.3.2.10
   D-Alanyl-D-alanine + ATP + UDP-N-acetylmuramoyl-L-alanyl-D-gamma-glutamyl-meso-2,6-diaminopimelate → ADP + H+ + Phosphate + UDP-N-acetylmuramoyl-L-alanyl-D-glutamyl-meso-2,6-diaminopimeloyl-D-alanyl-D-alanine  (cytosol)
   Genes: WP_015661069.1

54. Phospho-N-acetylmuramoyl-pentapeptide-transferase (meso-2,6-diaminopimelate), EC 2.7.8.13
   Undecaprenyl phosphate + UDP-N-acetylmuramoyl-L-alanyl-D-glutamyl-meso-2,6-diaminopimeloyl-D-alanyl-D-alanine → Undecaprenyl-diphospho-N-acetylmuramoyl-L-alanyl-D-glutamyl-meso-2,6-diaminopimeloyl-D-alanyl-D-alanine + UMP  (cytosol)
   Genes: WP_015661070.1

55. UDP-N-acetylglucosamine-N-acetylmuramyl-(pentapeptide)pyrophosphoryl-undecaprenol N-acetylglucosamine transferase, EC 2.4.1.227
   UDP-N-acetyl-D-glucosamine + Undecaprenyl-diphospho-N-acetylmuramoyl-L-alanyl-D-glutamyl-meso-2,6-diaminopimeloyl-D-alanyl-D-alanine → H+ + Undecaprenyl-diphospho-N-acetylmuramoyl-(N-acetylglucosamine)-L-ala-D-glu-meso-2,6-diaminopimeloyl-D-ala-D-ala + UDP  (cytosol)
   Genes: WP_015661073.1

56. PBP substrate translocator
   Undecaprenyl-diphospho-N-acetylmuramoyl-(N-acetylglucosamine)-L-ala-D-glu-meso-2,6-diaminopimeloyl-D-ala-D-ala [cytosol] ⇌ Undecaprenyl-diphospho-N-acetylmuramoyl-(N-acetylglucosamine)-L-ala-D-glu-meso-2,6-diaminopimeloyl-D-ala-D-ala [extracellular space]
   Genes: WP_086016486.1

57. Murein polymerizing transglycosylase 2 (three linked units)
   Two linked disacharide pentapeptide murein units (uncrosslinked, middle of chain) + Undecaprenyl-diphospho-N-acetylmuramoyl-(N-acetylglucosamine)-L-ala-D-glu-meso-2,6-diaminopimeloyl-D-ala-D-ala → H+ + Three linked disacharide pentapeptide murein units (uncrosslinked, middle of chain) + Undecaprenyl diphosphate  (extracellular space)
   Genes: WP_015658113.1

58. Murein crosslinking transpeptidase 1A:(A2pm->D-ala) (periplasm)
   Three linked disacharide pentapeptide murein units (uncrosslinked, middle of chain) → 2 D-Alanine + Three disacharide linked murein units (pentapeptide crosslinked tetrapeptide (A2pm->D-ala) tetrapeptide corsslinked tetrapeptide (A2pm->D-ala)) (middle of chain)  (extracellular space)
   Genes: WP_015658113.1

59. Murein D,D-carboxypeptidase (murein5px4px4p) (periplasm), EC 3.4.16.4
   H2O + Three disacharide linked murein units (pentapeptide crosslinked tetrapeptide (A2pm->D-ala) tetrapeptide corsslinked tetrapeptide (A2pm->D-ala)) (middle of chain) → D-Alanine + Three disacharide linked murein units (tetrapeptide crosslinked tetrapeptide (A2pm->D-ala) & tetrapeptide corsslinked tetrapeptide (A2pm->D-ala)) (middle of chain)  (extracellular space)
   Genes: WP_041819630.1 or WP_051113657.1

60. Murein polymerizing transglycosylase
   2 Undecaprenyl-diphospho-N-acetylmuramoyl-(N-acetylglucosamine)-L-ala-D-glu-meso-2,6-diaminopimeloyl-D-ala-D-ala → 2 H+ + Two linked disacharide pentapeptide murein units (uncrosslinked, middle of chain) + 2 Undecaprenyl diphosphate  (extracellular space)
   Genes: WP_015658113.1

61. Murein crosslinking transpeptidase 1A:(A2pm->D-ala) (periplasm)
   Two linked disacharide pentapeptide murein units (uncrosslinked, middle of chain) → D-Alanine + Two disacharide linked murein units, pentapeptide crosslinked tetrapeptide (A2pm->D-ala) (middle of chain)  (extracellular space)
   Genes: WP_015658113.1

62. Murein D,D-carboxypeptidase (murein5px4p) (periplasm), EC 3.4.16.4
   H2O + Two disacharide linked murein units, pentapeptide crosslinked tetrapeptide (A2pm->D-ala) (middle of chain) → D-Alanine + Two disacharide linked murein units, tetrapeptide corsslinked tetrapeptide (A2pm->D-ala) (middle of chain)  (extracellular space)
   Genes: WP_041819630.1 or WP_051113657.1

63. Murein crosslinking transpeptidase 1B:(A2pm->A2pm) (periplasm)
   Two linked disacharide pentapeptide murein units (uncrosslinked, middle of chain) → D-Alanyl-D-alanine + Two disacharide linked murein units, pentapeptide corsslinked tripeptide (A2pm->A2pm) (middle of chain)  (extracellular space)
   Genes: WP_015658113.1

64. Murein D,D-carboxypeptidase (murein5p5p) (periplasm), EC 3.4.16.4
   H2O + Two linked disacharide pentapeptide murein units (uncrosslinked, middle of chain) → D-Alanine + Two linked disacharide pentapeptide and tetrapeptide murein units (uncrosslinked, middle of chain)  (extracellular space)
   Genes: WP_041819630.1 or WP_051113657.1

65. Murein D,D-carboxypeptidase (murein5p4p) (periplasm), EC 3.4.16.4
   H2O + Two linked disacharide pentapeptide and tetrapeptide murein units (uncrosslinked, middle of chain) → D-Alanine + Two linked disacharide tetrapeptide murein units (uncrosslinked, middle of chain)  (extracellular space)
   Genes: WP_041819630.1 or WP_051113657.1

66. Fatty-acid-CoA ligase (decanoate transport via vectoral Co-A coupling)
   ATP [cytosol] + CoA [cytosol] + Decanoate (n-C10:0) [periplasm] + H+ [periplasm] → AMP [cytosol] + Decanoyl-CoA (n-C10:0CoA) [cytosol] + H+ [cytosol] + Diphosphate [cytosol]
   Genes: WP_015656889.1 or WP_015660156.1 or WP_015660603.1 or WP_015662652.1 or WP_015662872.1 or WP_041821738.1 or WP_051113575.1

67. Fatty-acid-CoA thioesterase (decanoate), EC 3.1.2.2
   Decanoyl-CoA (n-C10:0CoA) + H2O → CoA + Decanoate (n-C10:0) + H+  (cytosol)
   Genes: WP_015660222.1

68. Fatty-acid-CoA ligase (dodecanoate transport via vectoral Co-A coupling)
   ATP [cytosol] + CoA [cytosol] + Dodecanoate (n-C12:0) [periplasm] + H+ [periplasm] → AMP [cytosol] + Dodecanoyl-CoA (n-C12:0CoA) [cytosol] + H+ [cytosol] + Diphosphate [cytosol]
   Genes: WP_015656889.1 or WP_015660156.1 or WP_015660603.1 or WP_015662652.1 or WP_015662872.1 or WP_041821738.1 or WP_051113575.1

69. Fatty-acid-CoA thioesterase (dodecanoate), EC 3.1.2.2
   Dodecanoyl-CoA (n-C12:0CoA) + H2O → CoA + Dodecanoate (n-C12:0) + H+  (cytosol)
   Genes: WP_015660222.1

70. Fatty-acid-CoA ligase (tetradecanoate transport via vectoral Co-A coupling)
   ATP [cytosol] + CoA [cytosol] + H+ [periplasm] + Tetradecanoate (n-C14:0) [periplasm] → AMP [cytosol] + H+ [cytosol] + Diphosphate [cytosol] + Tetradecanoyl-CoA (n-C14:0CoA) [cytosol]
   Genes: WP_015656889.1 or WP_015660156.1 or WP_015660603.1 or WP_015662652.1 or WP_015662872.1 or WP_041821738.1 or WP_051113575.1

71. Fatty-acid-CoA thioesterase (tetradecanoate), EC 3.1.2.2
   H2O + Tetradecanoyl-CoA (n-C14:0CoA) → CoA + H+ + Tetradecanoate (n-C14:0)  (cytosol)
   Genes: WP_015659963.1 or WP_015660222.1

72. Fatty-acid-CoA ligase (tetradecenoate transport via vectoral Co-A coupling)
   ATP [cytosol] + CoA [cytosol] + H+ [periplasm] + Tetradecenoate (n-C14:1) [periplasm] → AMP [cytosol] + H+ [cytosol] + Diphosphate [cytosol] + Tetradecenoyl-CoA (n-C14:1CoA) [cytosol]
   Genes: WP_015656889.1 or WP_015660156.1 or WP_015662652.1 or WP_015662872.1 or WP_041821738.1 or WP_051113575.1

73. Fatty-acid-CoA thioesterase (tetradecenoate)
   H2O + Tetradecenoyl-CoA (n-C14:1CoA) → CoA + H+ + Tetradecenoate (n-C14:1)  (cytosol)
   Genes: WP_015660222.1

74. Fatty-acid-CoA ligase (hexadecanoate transport via vectoral Co-A coupling)
   ATP [cytosol] + CoA [cytosol] + H+ [periplasm] + Hexadecanoate (n-C16:0) [periplasm] → AMP [cytosol] + H+ [cytosol] + Palmitoyl-CoA (n-C16:0CoA) [cytosol] + Diphosphate [cytosol]
   Genes: WP_015656889.1 or WP_015660156.1 or WP_015660603.1 or WP_015662652.1 or WP_015662872.1 or WP_041821738.1 or WP_051113575.1

75. Fatty-acid-CoA thioesterase (hexadecanoate), EC 3.1.2.22
   H2O + Palmitoyl-CoA (n-C16:0CoA) → CoA + H+ + Hexadecanoate (n-C16:0)  (cytosol)
   Genes: WP_015659963.1 or WP_015660222.1

76. Fatty-acid-CoA ligase (hexadecenoate transport via vectoral Co-A coupling)
   ATP [cytosol] + CoA [cytosol] + H+ [periplasm] + Hexadecenoate (n-C16:1) [periplasm] → AMP [cytosol] + H+ [cytosol] + Hexadecenoyl-CoA (n-C16:1CoA) [cytosol] + Diphosphate [cytosol]
   Genes: WP_015656889.1 or WP_015660156.1 or WP_015662652.1 or WP_015662872.1 or WP_041821738.1 or WP_051113575.1

77. Fatty-acid-CoA thioesterase (hexadecenoate)
   H2O + Hexadecenoyl-CoA (n-C16:1CoA) → CoA + H+ + Hexadecenoate (n-C16:1)  (cytosol)
   Genes: WP_015659963.1 or WP_015660222.1

78. Fatty-acid-CoA ligase (octadecanoate transport via vectoral Co-A coupling)
   ATP [cytosol] + CoA [cytosol] + H+ [periplasm] + Octadecanoate (n-C18:0) [periplasm] → AMP [cytosol] + H+ [cytosol] + Diphosphate [cytosol] + Stearoyl-CoA (n-C18:0CoA) [cytosol]
   Genes: WP_015656889.1 or WP_015660156.1 or WP_015662652.1 or WP_015662872.1 or WP_041821738.1 or WP_051113575.1

79. Fatty-acid-CoA thioesterase (octadecanoate), EC 3.1.2.2
   H2O + Stearoyl-CoA (n-C18:0CoA) → CoA + H+ + Octadecanoate (n-C18:0)  (cytosol)
   Genes: WP_015660222.1

80. Fatty-acid-CoA ligase (octadecenoate transport via vectoral Co-A coupling)
   ATP [cytosol] + CoA [cytosol] + H+ [periplasm] + Octadecenoate (n-C18:1) [periplasm] → AMP [cytosol] + H+ [cytosol] + Octadecenoyl-CoA (n-C18:1CoA) [cytosol] + Diphosphate [cytosol]
   Genes: WP_015656889.1 or WP_015660156.1 or WP_015662652.1 or WP_015662872.1 or WP_041821738.1 or WP_051113575.1

81. Fatty-acid-CoA thioesterase (octadecenoate)
   H2O + Octadecenoyl-CoA (n-C18:1CoA) → CoA + H+ + Octadecenoate (n-C18:1)  (cytosol)
   Genes: WP_015660222.1

82. Fatty-acid-CoA ligase (hexanoate transport via vectoral Co-A coupling)
   ATP [cytosol] + CoA [cytosol] + H+ [periplasm] + Hexanoate (n-C6:0) [periplasm] → AMP [cytosol] + H+ [cytosol] + Hexanoyl-CoA (n-C6:0CoA) [cytosol] + Diphosphate [cytosol]
   Genes: WP_015656889.1 or WP_015660156.1 or WP_015660603.1 or WP_015662652.1 or WP_015662872.1 or WP_041821738.1 or WP_051113575.1

83. Fatty-acid-CoA thioesterase (hexanoate)
   H2O + Hexanoyl-CoA (n-C6:0CoA) → CoA + H+ + Hexanoate (n-C6:0)  (cytosol)
   Genes: WP_015660222.1

84. Fatty-acid-CoA ligase (octanoate transport via vectoral Co-A coupling)
   ATP [cytosol] + CoA [cytosol] + H+ [periplasm] + Octanoate (n-C8:0) [periplasm] → AMP [cytosol] + H+ [cytosol] + Octanoyl-CoA (n-C8:0CoA) [cytosol] + Diphosphate [cytosol]
   Genes: WP_015656889.1 or WP_015660156.1 or WP_015660603.1 or WP_015662652.1 or WP_015662872.1 or WP_041821738.1 or WP_051113575.1

85. Fatty-acid-CoA thioesterase (octanoate)
   H2O + Octanoyl-CoA (n-C8:0CoA) → CoA + H+ + Octanoate (n-C8:0)  (cytosol)
   Genes: WP_015660222.1

86. Glucosamine-1-phosphate N-acetyltransferase, EC 2.3.1.157
   Acetyl-CoA + D-Glucosamine 1-phosphate → N-Acetyl-D-glucosamine 1-phosphate + CoA + H+  (cytosol)
   Genes: WP_078598875.1

87. UDP-N-acetylglucosamine diphosphorylase, EC 2.7.7.23
   N-Acetyl-D-glucosamine 1-phosphate + H+ + UTP → Diphosphate + UDP-N-acetyl-D-glucosamine  (cytosol)
   Genes: WP_078598875.1

88. UDP-N-acetylglucosamine 1-carboxyvinyltransferase, EC 2.5.1.7
   Phosphoenolpyruvate + UDP-N-acetyl-D-glucosamine → Phosphate + UDP-N-acetyl-3-O-(1-carboxyvinyl)-D-glucosamine  (cytosol)
   Genes: WP_015657206.1 or WP_015660055.1

89. UDP-N-acetylenolpyruvoylglucosamine reductase, EC 1.3.1.98
   H+ + NADPH + UDP-N-acetyl-3-O-(1-carboxyvinyl)-D-glucosamine → NADP+ + UDP-N-acetylmuramate  (cytosol)
   Genes: WP_041819491.1

90. UDP-N-acetylmuramoyl-L-alanine synthetase, EC 6.3.2.8
   L-Alanine + ATP + UDP-N-acetylmuramate → ADP + H+ + Phosphate + UDP-N-acetylmuramoyl-L-alanine  (cytosol)
   Genes: WP_015657140.1

91. UDP-N-acetylmuramoyl-L-alanyl-D-glutamate synthetase, EC 6.3.2.9
   ATP + D-Glutamate + UDP-N-acetylmuramoyl-L-alanine → ADP + H+ + Phosphate + UDP-N-acetylmuramoyl-L-alanyl-D-glutamate  (cytosol)
   Genes: WP_041820091.1

92. UDP-N-acetylmuramoyl-L-alanyl-D-glutamyl-meso-2,6-diaminopimelate synthetase, EC 6.3.2.13
   Meso-2,6-Diaminoheptanedioate + ATP + UDP-N-acetylmuramoyl-L-alanyl-D-glutamate → ADP + H+ + Phosphate + UDP-N-acetylmuramoyl-L-alanyl-D-gamma-glutamyl-meso-2,6-diaminopimelate  (cytosol)
   Genes: WP_015662078.1 or WP_041822048.1

93. Alpha-D-glucose cytidylyltransferase, EC 2.7.7.33
   CTP + D-Glucose 1-phosphate + H+ ⇌ Diphosphate + CDP-glucose  (cytosol)

94. CDP glucose 4 6 dehydratase, EC 4.2.1.45
   CDP-glucose → H2O + CDP-4-dehydro-6-deoxy-D-glucose  (cytosol)

95. CDP 4 dehydro 6 deoxyglucose reductase
   H+ + NADH + CDP-4-dehydro-6-deoxy-D-glucose → H2O + NAD+ + CDP-4-dehydro-3-6-dideoxy-D-glucose  (cytosol)

96. CDP abequose synthase
   H+ + NADH + CDP-4-dehydro-3-6-dideoxy-D-glucose → NAD+ + CDP-abequose  (cytosol)

97. Abequosyl transferase
   CDP-abequose + Undecaprenyl diphosphate galactose-rhamnose-mannose → CDP + H+ + Undecaprenyl diphosphate galactose-rhamnose-mannose-abequose  (cytosol)

98. O-antigen Acetyl-Transferase
   Acetyl-CoA + Undecaprenyl diphosphate galactose-rhamnose-mannose-abequose → CoA + Undecaprenyl diphosphate galactose-rhamnose-mannose-abequose-acetyl  (cytosol)

99. Glucose-1-phosphate thymidylyltransferase, EC 2.7.7.24
   DTTP + D-Glucose 1-phosphate + H+ → DTDPglucose + Diphosphate  (cytosol)
   Genes: WP_041819142.1

100. DTDPglucose 4,6-dehydratase, EC 4.2.1.46
   DTDPglucose → DTDP-4-dehydro-6-deoxy-D-glucose + H2O  (cytosol)
   Genes: WP_015655557.1 or WP_015657275.1 or WP_015661318.1

101. DTDP-4-dehydrorhamnose 3,5-epimerase, EC 5.1.3.13
   DTDP-4-dehydro-6-deoxy-D-glucose → DTDP-4-dehydro-6-deoxy-L-mannose  (cytosol)
   Genes: WP_015657277.1

102. DTDP-4-dehydrorhamnose reductase, EC 1.1.1.133
   DTDP-4-dehydro-6-deoxy-L-mannose + H+ + NADPH → DTDP-L-rhamnose + NADP+  (cytosol)
   Genes: WP_015655799.1

103. Rhamnosyl transferase
   DTDP-L-rhamnose + Undecaprenyl diphosphate galactose → DTDP + H+ + Undecaprenyl diphosphate galactose-rhamnose  (cytosol)

104. Mannosyl transferase
   GDP-D-mannose + Undecaprenyl diphosphate galactose-rhamnose → GDP + H+ + Undecaprenyl diphosphate galactose-rhamnose-mannose  (cytosol)

105. UTP-glucose-1-phosphate uridylyltransferase (irreversible), EC 2.7.7.9
   D-Glucose 1-phosphate + H+ + UTP → Diphosphate + UDPglucose  (cytosol)
   Genes: WP_015655801.1 or WP_015659805.1

106. UDPglucose 6-dehydrogenase, EC 1.1.1.22
   H2O + 2 NAD+ + UDPglucose → 3 H+ + 2 NADH + UDP-D-glucuronate  (cytosol)
   Genes: WP_015658446.1 or WP_015659958.1

107. Glutamine-fructose-6-phosphate transaminase, EC 2.6.1.16
   D-Fructose 6-phosphate + L-Glutamine → D-Glucosamine 6-phosphate + L-Glutamate  (cytosol)
   Genes: WP_015658436.1 or WP_015660198.1 or WP_015662593.1

108. Phosphoglucosamine mutase, EC 5.4.2.10
   D-Glucosamine 1-phosphate ⇌ D-Glucosamine 6-phosphate  (cytosol)
   Genes: WP_015656001.1

109. Glutamate racemase, EC 5.1.1.3
   D-Glutamate ⇌ L-Glutamate  (cytosol)
   Genes: WP_041820467.1

110. Murein D,D-carboxypeptidase (murein5p3p) (periplasm), EC 3.4.16.4
   H2O + Two linked disacharide pentapeptide and tripeptide murein units (uncrosslinked, middle of chain) → D-Alanine + Two linked disacharide tetrapeptide and tripeptide murein units (uncrosslinked, middle of chain)  (extracellular space)
   Genes: WP_041819630.1 or WP_051113657.1

111. Myo-inositol 1-phosphatase, EC 3.1.3.25
   H2O + 1D-myo-Inositol 1-phosphate → Myo-Inositol + Phosphate  (cytosol)
   Genes: WP_015655145.1 or WP_015657366.1 or WP_015657933.1

112. Undecaprenyl-diphosphatase
   H2O + Undecaprenyl diphosphate → H+ + Phosphate + Undecaprenyl phosphate  (cytosol)
   Genes: WP_015659480.1 or WP_015661974.1

113. Undecaprenol-phosphate galactosephosphotransferase
   2 H+ + Undecaprenyl phosphate + UDPgalactose → UMP + Undecaprenyl diphosphate galactose  (cytosol)

114. GDP-mannose phyrophosphatase, EC 3.6.1.21
   GDP-D-mannose + H2O → GMP + 2 H+ + D-Mannose 1-phosphate  (cytosol)
   Genes: WP_015656322.1

115. Mannose-1-phosphate guanylyltransferase (GDP), EC 2.7.7.22
   GDP + H+ + D-Mannose 1-phosphate → GDP-D-mannose + Phosphate  (cytosol)
   Genes: WP_015659972.1

Genes: WP_015655460.1, WP_015657285.1, WP_015657290.1, WP_015660810.1, WP_015661961.1, WP_015661962.1, WP_015657288.1, WP_015659337.1, WP_015660679.1, WP_015662661.1, WP_015663089.1, WP_041818995.1, WP_015657601.1, WP_015658952.1, WP_015662868.1, WP_015660222.1, WP_015659963.1, WP_015656889.1, WP_015660156.1, WP_015660603.1, WP_015662652.1, WP_015662872.1, WP_041821738.1, WP_051113575.1, WP_078598875.1, WP_041819142.1, WP_015655801.1, WP_015659805.1, WP_015656322.1, WP_015658436.1, WP_015660198.1, WP_015662593.1, WP_041820467.1, WP_015659972.1, WP_015658113.1, WP_041819630.1, WP_051113657.1, WP_015655145.1, WP_015657366.1, WP_015657933.1, WP_015661070.1, WP_015656001.1, WP_015657277.1, WP_015655799.1, WP_015655557.1, WP_015657275.1, WP_015661318.1, WP_015662078.1, WP_041822048.1, WP_086016486.1, WP_015657206.1, WP_015660055.1, WP_015661073.1, WP_041820091.1, WP_015657140.1, WP_041819491.1, WP_015659480.1, WP_015661974.1, WP_015658446.1, WP_015659958.1, WP_015661069.1

Subsystem: Cell Envelope Biosynthesis